# beta-Alanine metabolism - Paenarthrobacter sp. GOM3
KEGG pathway pago00410
Organism: Paenarthrobacter sp. GOM3 (Prokaryotes > Bacteria > Actinomycetota > Paenarthrobacter)
The steps and any description are KEGG's general ones. This genome's genes are matched to them by orthology.
Class: Metabolism > Metabolism of other amino acids

Reactions:
* Propanoyl-CoA <=> Propenoyl-CoA. Propanoyl-CoA + Oxygen <=> Propenoyl-CoA + Hydrogen peroxide (R12356, EC 1.3.3.6). Catalysed by acyl-CoA oxidase: IRJ34_10805.
* Propenoyl-CoA <=> 3-Hydroxypropionyl-CoA. 3-Hydroxypropionyl-CoA <=> Propenoyl-CoA + H2O (R03045, EC 4.2.1.17). Catalysed by enoyl-CoA hydratase: IRJ34_02185.
* 3-Oxopropanoate => Acetyl-CoA. 3-Oxopropanoate + CoA + NAD+ <=> Acetyl-CoA + CO2 + NADH + H+ (R00705, EC 1.2.1.18, 1.2.1.27). Catalysed by malonate-semialdehyde dehydrogenase (acetylating) / methylmalonate-semialdehyde dehydrogenase: IRJ34_02170, IRJ34_05035, IRJ34_18470.
* 3-Oxopropanoate => Acetyl-CoA. 3-Oxopropanoate + CoA + NADP+ <=> Acetyl-CoA + CO2 + NADPH + H+ (R00706, EC 1.2.1.18). Catalysed by malonate-semialdehyde dehydrogenase (acetylating) / methylmalonate-semialdehyde dehydrogenase: IRJ34_02170, IRJ34_05035, IRJ34_18470.
* beta-Alanine <=> 3-Oxopropanoate. beta-Alanine + 2-Oxoglutarate <=> 3-Oxopropanoate + L-Glutamate (R00908, EC 2.6.1.19, 2.6.1.55). Catalysed by 4-aminobutyrate aminotransferase / (S)-3-amino-2-methylpropionate transaminase / 5-aminovalerate transaminase: gabT (IRJ34_15390); taurine---2-oxoglutarate transaminase: IRJ34_18465.
* beta-Alanine => Pantothenate. ATP + (R)-Pantoate + beta-Alanine <=> AMP + Diphosphate + Pantothenate (R02473, EC 6.3.2.1). Catalysed by pantoate--beta-alanine ligase: panC (IRJ34_00655).
* L-Aspartate => beta-Alanine. L-Aspartate <=> beta-Alanine + CO2 (R00489, EC 4.1.1.11, 4.1.1.15). Catalysed by aspartate 1-decarboxylase: IRJ34_18450; glutamate decarboxylase: IRJ34_19650.
* 5,6-Dihydrouracil <=> 3-Ureidopropionate. 5,6-Dihydrouracil + H2O <=> 3-Ureidopropionate (R02269, EC 3.5.2.2). Catalysed by dihydropyrimidinase: IRJ34_19805.
* 3-Ureidopropionate <=> beta-Alanine. 3-Ureidopropionate + H2O <=> beta-Alanine + CO2 + Ammonia (R00905, EC 3.5.1.6). Catalysed by beta-ureidopropionase / N-carbamoyl-L-amino-acid hydrolase: IRJ34_18490, IRJ34_19120.
* 3-Aminopropanal => beta-Alanine. 3-Aminopropanal + NAD+ + H2O <=> beta-Alanine + NADH + H+ (R00904, EC 1.2.1.3). Catalysed by aldehyde dehydrogenase (NAD+): IRJ34_10225.
* 4-Aminobutyraldehyde => 4-Aminobutanoate. 4-Aminobutyraldehyde + NAD+ + H2O <=> 4-Aminobutanoate + NADH + H+ (R02549, EC 1.2.1.3). Catalysed by aldehyde dehydrogenase (NAD+): IRJ34_10225.
* 1,3-Diaminopropane => 3-Aminopropanal. 1,3-Diaminopropane + Oxygen + H2O <=> 3-Aminopropanal + Ammonia + Hydrogen peroxide (R03139, EC 1.4.3.21). Catalysed by primary-amine oxidase: IRJ34_17935.
